Pathway: Glycerophospholipid metabolism - Mycoplasma anseris
KEGG pathway mane00564
Organism: Mycoplasma anseris (Prokaryotes > Bacteria > Mycoplasmatota > Metamycoplasma)
Genes are placed on KEGG's reference pathway by orthology. The organism may not use every step.
Only part of this genome's gene assignments is listed here.
Class: Metabolism > Lipid metabolism

## Reactions
- sn-Glycerol 3-phosphate => 1-Acyl-sn-glycerol 3-phosphate. Acyl phosphate + sn-Glycerol 3-phosphate <=> 1-Acyl-sn-glycerol 3-phosphate + Orthophosphate (R12241, EC 2.3.1.275). Catalysed by acyl phosphate:glycerol-3-phosphate acyltransferase: plsY (DP065_01265).
- CDP-diacylglycerol => Phosphatidylglycerophosphate. CDP-diacylglycerol + sn-Glycerol 3-phosphate <=> CMP + Phosphatidylglycerophosphate (R01801, EC 2.7.8.5). Catalysed by CDP-diacylglycerol---glycerol-3-phosphate 3-phosphatidyltransferase: pgsA (DP065_00310).
